GMP biosynthesis in Pandoraea horticolens

Class: Purine metabolism. Proteins placed by automatic annotation (unreviewed entries).

Sub-pathway: GMP from XMP (L-Gln route)
Step 1 of 1: GMP synthase (glutamine-hydrolyzing) (EC 6.3.5.2). Genes: guaA (PHO31112_04657, A0A5E4YNP6)
  XMP + L-glutamine + ATP + H2O = GMP + L-glutamate + AMP + diphosphate + 2 H(+) [RHEA:11680]
